# Glycerolipid metabolism - Leuconostoc mesenteroides subsp. mesenteroides ATCC 8293
KEGG pathway lme00561
Organism: Leuconostoc mesenteroides subsp. mesenteroides ATCC 8293 (Prokaryotes > Bacteria > Bacilli > Leuconostoc)
Genes are placed on KEGG's reference pathway by orthology. The organism may not use every step.
Class: Metabolism > Lipid metabolism

Reactions:
1-Acyl-sn-glycerol 3-phosphate => Phosphatidate. Phosphatidate + CoA <=> 1-Acyl-sn-glycerol 3-phosphate + Acyl-CoA (R02241, EC 2.3.1.51). Catalysed by 1-acyl-sn-glycerol-3-phosphate acyltransferase: LEUM_1202, LEUM_1001.
Acyl phosphate + sn-Glycerol 3-phosphate => 1-Acyl-sn-glycerol 3-phosphate. Acyl phosphate + sn-Glycerol 3-phosphate <=> 1-Acyl-sn-glycerol 3-phosphate + Orthophosphate (R12241, EC 2.3.1.275). Catalysed by acyl phosphate:glycerol-3-phosphate acyltransferase: LEUM_1365.
1,2-Diacyl-sn-glycerol => Phosphatidate. ATP + 1,2-Diacyl-sn-glycerol <=> ADP + Phosphatidate (R02240, EC 2.7.1.107). Catalysed by diacylglycerol kinase (ATP): LEUM_1578.
Diglucosyldiacylglycerol => Glycerophosphoglycoglycerolipid. Phosphatidylglycerol + Diglucosyldiacylglycerol <=> 1,2-Diacyl-sn-glycerol + Glycerophosphoglycoglycerolipid (R05081, EC 2.7.8.20). Catalysed by lipoteichoic acid synthase: LEUM_0391, LEUM_0043.
Digalactosyl-diacylglycerol => 1,2-Diacyl-3-beta-D-galactosyl-sn-glycerol. Digalactosyl-diacylglycerol + H2O <=> 1,2-Diacyl-3-beta-D-galactosyl-sn-glycerol + D-Galactose (R04470, EC 3.2.1.22). Catalysed by alpha-galactosidase: LEUM_0882.
1,2-Diacyl-sn-glycerol => 1,2-Diacyl-3-alpha-D-glucosyl-sn-glycerol. UDP-glucose + 1,2-Diacyl-sn-glycerol <=> UDP + 1,2-Diacyl-3-alpha-D-glucosyl-sn-glycerol (R10850, EC 2.4.1.337). Catalysed by 1,2-diacylglycerol 3-alpha-glucosyltransferase: LEUM_0387.
1,2-Diacyl-3-alpha-D-glucosyl-sn-glycerol => alpha-Kojibiosyldiacylglycerol. UDP-glucose + 1,2-Diacyl-3-alpha-D-glucosyl-sn-glycerol <=> UDP + alpha-Kojibiosyldiacylglycerol (R05164, EC 2.4.1.208). Catalysed by 1,2-diacylglycerol-3-alpha-glucose alpha-1,2-glucosyltransferase: LEUM_0388.
alpha-Kojibiosyldiacylglycerol => Glycerophosphoglycoglycerolipid. Phosphatidylglycerol + alpha-Kojibiosyldiacylglycerol <=> 1,2-Diacyl-sn-glycerol + Glycerophosphoglycoglycerolipid (R10849, EC 2.7.8.20). Catalysed by lipoteichoic acid synthase: LEUM_0391, LEUM_0043.
Acyl-[acyl-carrier protein] => Acyl phosphate. Acyl-[acyl-carrier protein] + Orthophosphate <=> Acyl phosphate + Acyl-carrier protein (R12240, EC 2.3.1.274). Catalysed by phosphate acyltransferase: LEUM_0537.

Compounds on the reference map, across all species:
UDP-glucose; Acyl-CoA; sn-Glycerol 3-phosphate; D-Glucose 1-phosphate; Glycerone phosphate; Glycerol; Fatty acid; Acyl-[acyl-carrier protein]; Glycerone; 3-Phospho-D-glycerate; D-Glycerate; Phosphatidate; Triacylglycerol; D-Glyceraldehyde; 2-Phospho-D-glycerate; 1,2-Diacyl-sn-glycerol; 1-Acyl-sn-glycerol 3-phosphate; 3-Hydroxypropanal; 1-Acylglycerol; Acyl phosphate; Propane-1,3-diol; 1,2-Diacyl-3-beta-D-galactosyl-sn-glycerol; 3-D-Glucosyl-1,2-diacylglycerol; 2-Acyl-3-O-(beta-D-galactosyl)-sn-glycerol; 1,2-Diacyl-3-[3-(alpha-D-N-acetylneuraminyl)-beta-D-galactosyl]-sn-glycerol; 3-beta-D-Galactosyl-sn-glycerol; Digalactosyl-diacylglycerol; Acyl1-monogalactosyl-diacylglycerol; Diglucosyldiacylglycerol; Glycerophosphoglycoglycerolipid; Lipoteichoic acid; 1,2-Diacyl-3-alpha-D-glucosyl-sn-glycerol; alpha-Kojibiosyldiacylglycerol; UDP-6-sulfoquinovose; Sulfoquinovosyldiacylglycerol; Glycerophosphoglycoglycerolipid; Lipoteichoic acid; 1,2-Diacyl-3-O-[beta-D-galactosyl-(1->6)-beta-D-galactosyl]-sn-glycerol

Related pathways:
Glycolysis / Gluconeogenesis; Glycerophospholipid metabolism
